Organism: Citrus sinensis

Inferred computationally, by protein orthology, from the curated rice pathway; names of forms and residue numbers follow that pathway's proteins.

Steps:

(1) Transcription of OsETR2
Outputs: Homologues of OsETR2
Takes place in: nucleoplasm
Activators (+): Homologues of OsERF1
Where:
  Homologues of OsETR2 = any of orange1.1g006513m, orange1.1g006508m, orange1.1g004510m, orange1.1g007463m
  Homologues of OsERF1 = any of orange1.1g044938m, orange1.1g028566m

Participating genes (6): orange1.1g004510m, orange1.1g006508m, orange1.1g006513m, orange1.1g007463m, orange1.1g028566m, orange1.1g044938m

Pathway: Ethylene mediated signaling
Plant Reactome R-CSI-5225756; GO: ethylene-activated signaling pathway (GO:0009873)

Part of: Ethylene biosynthesis and signaling